UDP-alpha-D-glucuronate biosynthesis in Cyclobacterium amurskyense

Class: Nucleotide-sugar biosynthesis. Proteins placed by automatic annotation (unreviewed entries).

Sub-pathway: UDP-alpha-D-glucuronate from UDP-alpha-D-glucose
Step 1 of 1: UDP-glucose 6-dehydrogenase (EC 1.1.1.22). Genes: CA2015_4926 (A0A0H4PI89)
  UDP-alpha-D-glucose + 2 NAD(+) + H2O = UDP-alpha-D-glucuronate + 2 NADH + 3 H(+) [RHEA:23596]
